RIPPLY1: predicted functional interactions
Reactome functional interaction network. Organism: Homo sapiens.

RIPPLY1 has a predicted functional interaction (classifier score) with THAP1 (0.91), TLE1 (0.91), TLE2 (0.91), TLE3 (0.94), TLE4 (0.91), TLE5 (0.91).